Pathway: Starch and sucrose metabolism - Aminobacter niigataensis
KEGG pathway anj00500
Organism: Aminobacter niigataensis (Prokaryotes > Bacteria > Alphaproteobacteria > Aminobacter)
Projected from a reference pathway through KEGG orthologs, so not all of it need apply to this organism.
Class: Metabolism > Carbohydrate metabolism

Glycogen biosynthesis, glucose-1P => glycogen/starch (module M00854, complete in this genome)
1. D-Glucose 1-phosphate => UDP-glucose. UTP + D-Glucose 1-phosphate <=> Diphosphate + UDP-glucose (R00289, EC 2.7.7.9). Catalysed by UTP--glucose-1-phosphate uridylyltransferase: exoN (AMD1_2021), exoN (AMD1_2198).
2. UDP-glucose => Amylose. Reaction R00292. No gene is listed for this step.
3. From the substrate of step 1: D-Glucose 1-phosphate => ADP-glucose. ATP + D-Glucose 1-phosphate <=> Diphosphate + ADP-glucose (R00948, EC 2.7.7.27). Catalysed by glucose-1-phosphate adenylyltransferase: glgC (AMD1_4448).
4. ADP-glucose => Amylose. ADP-glucose + Amylose <=> ADP + Amylose (R02421, EC 2.4.1.21). Catalysed by starch synthase: glgA (AMD1_4447).
5. Amylose <=> Starch (R02110, EC 2.4.1.18). Catalysed by 1,4-alpha-glucan branching enzyme: glgB (AMD1_4449).

Glycogen degradation, glycogen => glucose-6P (module M00855, partly present)
1. Starch => D-Glucose 1-phosphate. Starch + Orthophosphate <=> Amylose + D-Glucose 1-phosphate (R02111, EC 2.4.1.1). Catalysed by glycogen phosphorylase: glgP (AMD1_4450); glycogen debranching enzyme: glgX (AMD1_4445).
2. D-Glucose 1-phosphate <=> D-Glucose 6-phosphate (R08639, EC 5.4.2.2). Catalysed by phosphoglucomutase: pgm (AMD1_4446); phosphomannomutase / phosphoglucomutase: AMD1_4436.

Further reactions
D-Glucose => D-Glucose 6-phosphate. ATP + D-Glucose <=> ADP + D-Glucose 6-phosphate (R00299, EC 2.7.1.2). Catalysed by glucokinase: glk (AMD1_0725).
D-Glucose 6-phosphate <=> D-Fructose 6-phosphate (R00771, EC 5.3.1.9). Catalysed by glucose-6-phosphate isomerase: pgi (AMD1_5037).
UDP-glucose + D-Glucose 6-phosphate => alpha,alpha'-Trehalose 6-phosphate. UDP-glucose + alpha-D-Glucose 6-phosphate <=> UDP + alpha,alpha'-Trehalose 6-phosphate (R02737, EC 2.4.1.15). Catalysed by trehalose 6-phosphate synthase: AMD1_4625.
D-Glucose 1-phosphate + ADP-glucose => alpha-Maltose 1-phosphate. ADP-glucose + D-Glucose 1-phosphate <=> ADP + alpha-Maltose 1-phosphate (R11530, EC 2.4.1.342). Catalysed by alpha-maltose-1-phosphate synthase: AMD1_3667.
Cellulose => Cellodextrin. Cellulose + H2O <=> Cellulose + Cellodextrin (R11307, EC 3.2.1.4). Catalysed by endoglucanase: celC (AMD1_1393).
Cellodextrin <=> Cellobiose (R11308, EC 3.2.1.4). Catalysed by endoglucanase: celC.
Maltose => D-Glucose. Maltose + H2O <=> 2 D-Glucose (R00028, EC 3.2.1.20). Catalysed by alpha-glucosidase: aglA (AMD1_0285), aglA (AMD1_4444).
Sucrose => D-Glucose + D-Fructose. Sucrose + H2O <=> D-Fructose + D-Glucose (R00801, EC 3.2.1.20). Catalysed by alpha-glucosidase: aglA.
D-Fructose => D-Fructose 6-phosphate. ATP + D-Fructose <=> ADP + D-Fructose 6-phosphate (R00760, EC 2.7.1.4). Catalysed by fructokinase: frk (AMD1_4457).

Modules complete in this genome
Glycogen biosynthesis, glucose-1P => glycogen/starch (M00854)
